Organism: Canis familiaris

Inferred computationally, by protein orthology, from the curated human pathway; names of forms and residue numbers follow that pathway's proteins.

Steps, following the curated links (steps without a link are placed after those that make their inputs):

(1) CLCAs self cleave
CLCAs => N-terminus CLCAs + C-terminus CLCAs
Location: plasma membrane
Enzyme or catalyst: CLCAs, metalloendopeptidase activity (EC 3.4.24.-)
Activated by: Ca2+ [cytosol]
Where:
  CLCAs = any of CLCA1, CLCA2, CLCA4
  N-terminus CLCAs = any of CLCA1 (22-?), CLCA2 (32-?), CLCA4 (22-?)
  C-terminus CLCAs = any of CLCA1 (?-914), CLCA2 (?-943), CLCA4 (?-919)
PMID: 19307298, 11842292, 11956057, 15919655, 23112050, 15318163

(2) TTYH2/3 transport cytosolic Cl- to extracellular region
Cl- [cytosol] => Cl- [extracellular region]
Enzyme or catalyst: TTYH2/3 [plasma membrane], chloride channel activity
Activated by: Ca2+ [cytosol] | N-terminus CLCAs [plasma membrane]
Where:
  TTYH2/3 = any of TTYH3, TTYH2
PMID: 15010458, 16219661

(3) ANO1 transports cytosolic Cl- to extracellular region
Cl- [cytosol] => Cl- [extracellular region]
Enzyme or catalyst: ANO1 dimer [plasma membrane], chloride channel activity
Activated by: Ca2+ [cytosol] | N-terminus CLCAs [plasma membrane]
Where:
  ANO1 dimer = complex of 2 ANO1
PMID: 22946059, 20006941, 18724360, 22090471, 21984732

(4) ANOs transport cytosolic Cl- to extracellular region
Cl- [cytosol] => Cl- [extracellular region]
Enzyme or catalyst: ANOs [plasma membrane], chloride channel activity
Activated by: Ca2+ [cytosol] | N-terminus CLCAs [plasma membrane]
Where:
  ANOs = any of ANO1, ANO2, ANO3, ANO4, ANO5, ANO6, ANO7, ANO8(1-1232), ANO9
PMID: 22946059, 20006941, 18724360, 22090471, 21984732

(5) BESTs transport cytosolic Cl- to extracellular region
Cl- [cytosol] => Cl- [extracellular region]
Enzyme or catalyst: BESTs [plasma membrane], chloride channel activity
Activated by: Ca2+ [cytosol] | N-terminus CLCAs [plasma membrane]
Where:
  BESTs = any of BEST1, BEST2, BEST3, BEST4
PMID: 11904445, 9662395, 9700209, 12907679

(6) ASIC trimers bind H+
H+ [extracellular region] + ASIC trimers [plasma membrane] => ASIC trimers:H+ [plasma membrane]
Where:
  ASIC trimers = any of ASIC2 trimer, ASIC3 trimer, ASIC5 trimer
  ASIC2 trimer = complex of 3 ASIC2
  ASIC3 trimer = complex of 3 ASIC3
  ASIC5 trimer = complex of 3 ASIC5
  ASIC trimers:H+ = any of ASIC2 trimer:H+, ASIC3 trimer:H+, ASIC5 trimer:H+
  ASIC2 trimer:H+ = complex of H+, 3 ASIC2
  ASIC3 trimer:H+ = complex of H+, 3 ASIC3
  ASIC5 trimer:H+ = complex of 3 ASIC5, H+
PMID: 9571199, 10767424, 8626462, 22277752, 9744806, 9037075, 18662336, 21932071, 11588175
Leads to: step 7

(7) ASIC trimers:H+ transport extracellular Na+ to cytosol
Na+ [extracellular region] => Na+ [cytosol]
Enzyme or catalyst: ASIC trimers:H+ [plasma membrane], pH-gated monoatomic ion channel activity
Inhibited by: ASIC4 [plasma membrane] | NSAID [extracellular region] | amiloride [extracellular region]
Where:
  NSAID = non-steroidal anti-inflammatory drug
  amiloride = amiloride [Guide to Pharmacology:2421]
PMID: 9571199, 10767424, 8626462, 22277752, 9744806, 9037075, 18662336, 21932071, 11588175

(8) ASICs bind STOML3, (STOM)
STOML3, (STOM) + ASIC trimers:H+ => ASIC trimers:H+:STOML3,(STOM)
Location: plasma membrane
Where:
  STOML3, (STOM) = any of STOML3, STOM
  ASIC trimers:H+:STOML3,(STOM) = complex of STOML3, (STOM), ASIC trimers:H+
PMID: 26443885, 22773952, 17942620, 15471860, 10383825, 25483283

(9) RAF1:SGK:TSC22D3:WPP ubiquitinates SCNN channels
SCNN channels [plasma membrane] + ATP [cytosol] + 6 ubiquitin [cytosol] => Ub-SCNN channels [plasma membrane] + Pi [plasma membrane] + ADP [cytosol]
Enzyme or catalyst: RAF1:SGK:TSC22D3:WPP [cytosol], ubiquitin-protein transferase activity (active unit: WPP1/NEDD4L) (EC 6.3.2.19)
Activated by: WNKs [cytosol]
Where:
  SCNN channels = complex of SCNN1A/1D, Homologues of SCNN1B, SCNN1G
  SCNN1A/1D = any of SCNN1A, SCNN1D
  Homologues of SCNN1B = any of SCNN1B
  ubiquitin = any of RPS27A(1-76) homologue A0A8I3NUE4, UBA52(1-76) homologue A0A8I3PFZ3, RPS27A(1-76), UBA52(1-76)
  Ub-SCNN channels = complex of Homologues of SCNN1B, Ub-SCNN1A/SCNN1D, Ub-SCNN1G
  Ub-SCNN1A/SCNN1D = any of Ub-SCNN1A, SCNN1D
  Ub-SCNN1A: with ubiquitinylated lysine
  Ub-SCNN1G: with ubiquitinylated lysine
  RAF1:SGK:TSC22D3:WPP = complex of WPP1/NEDD4L, SGK1/2/3, TSC22D3, RAF1
  WPP1/NEDD4L = any of NEDD4L, WWP1
  SGK1/2/3 = any of SGK1, SGK3
  WNKs = any of WNK1 (NEK4), WNK2 (NEK4), WNK3 (NEK4), LRRK1
PMID: 10720933, 10642508, 20525693, 17381423, 19380724

(10) SCNN channels transport extracellular Na+ to cytosol
Na+ [extracellular region] => Na+ [cytosol]
Enzyme or catalyst: SCNN channels [plasma membrane], ligand-gated sodium channel activity
Inhibited by: amiloride [extracellular region]
PMID: 9719863, 28790369

(11) CLCN7:OSTM1 exchanges Cl- for H+
H+ [cytosol] + Cl- [lysosomal lumen] => Cl- [cytosol] + H+ [lysosomal lumen]
Enzyme or catalyst: CLCN7:OSTM1 [lysosomal membrane], antiporter activity
Where:
  CLCN7:OSTM1 = complex of OSTM1, CLCN7
PMID: 19953639, 21527911, 14584882, 18449189, 16813530

(12) SLC17A3-2 transports cytosolic urate to extracellular region
urate [cytosol] => urate [extracellular region]
Enzyme or catalyst: SLC17A3(1-498) [plasma membrane], urate transmembrane transporter activity
Where:
  urate = 7,9-dihydro-1H-purine-2,6,8(3H)-trione
PMID: 20810651

(13) BESTs transport cytosolic HCO3- to extracellular region
HCO3- [cytosol] => HCO3- [extracellular region]
Enzyme or catalyst: BESTs [plasma membrane], bicarbonate transmembrane transporter activity
Where:
  HCO3- = hydrogencarbonate
PMID: 18400985

(14) ASIC3 channel blockers bind ASIC3 trimer
ASIC3 channel blockers [extracellular region] + ASIC3 trimer [plasma membrane] => ASIC3 trimer:ASIC3 channel blockers [plasma membrane]
Where:
  ASIC3 channel blockers = any of amiloride, aspirin, GP-45840, FUT-175
  aspirin = aspirin [Guide to Pharmacology:4139]
  GP-45840 = diclofenac [Guide to Pharmacology:2714]
  FUT-175 = nafamostat [Guide to Pharmacology:4262]
  ASIC3 trimer:ASIC3 channel blockers = complex of ASIC3 channel blockers, ASIC3 trimer
PMID: 12393854, 11588175

(15) CLCN1/2/KA/KB transport cytosolic Cl- to extracellular region
Cl- [cytosol] => Cl- [extracellular region]
Enzyme or catalyst: CLCN1/2/KA/KB [plasma membrane], voltage-gated chloride channel activity
Where:
  CLCN1/2/KA/KB = any of CLCN1, CLCN2, CLCNKA:BSND
  CLCNKA:BSND = complex of BSND, CLCNK
PMID: 8112288, 8544406, 11687798, 8533761, 19153159, 10831588, 11734858, 1379744, 7795595, 20538786, 18310267, 16849430, 8041726, 15044642

(16) SLC9B2 exchanges Na+ for H+
H+ [mitochondrial matrix] + Na+ [mitochondrial intermembrane space] => Na+ [mitochondrial matrix] + H+ [mitochondrial intermembrane space]
Enzyme or catalyst: SLC9B2 dimer [mitochondrial inner membrane], sodium:proton antiporter activity (active unit: SLC9B2)
Where:
  SLC9B2 dimer = complex of 2 SLC9B2
PMID: 28154142, 8383669, 28071645, 18508966, 18000046

(17) SLC17A3-1 cotransports extracellular Na+ and Pi to cytosol
Pi [cytosol] + Na+ [cytosol] => Pi [endoplasmic reticulum lumen] + Na+ [endoplasmic reticulum lumen]
Enzyme or catalyst: SLC17A3 [endoplasmic reticulum membrane], sodium:phosphate symporter activity
PMID: 15505377

(18) RYR tetramers transport Ca2+ from sarcoplasmic reticulum lumen to cytosol
Ca2+ [sarcoplasmic reticulum lumen] => Ca2+ [cytosol]
Enzyme or catalyst: RYR tetramer:FKBP1B tetramer:CASQ polymer:TRDN:junctin [sarcoplasmic reticulum membrane], calcium-induced calcium release activity (active unit: RYR tetramers)
Activated by: ATP [cytosol] | SRI [sarcoplasmic reticulum membrane] | Ca2+ [cytosol]
Inhibited by: CLIC2 [cytosol] | A0A8I3PNY6 [cytosol]
Where:
  RYR tetramer:FKBP1B tetramer:CASQ polymer:TRDN:junctin = complex of TRDN, RYR tetramers, CASQ polymer, ASPH, FKBP1B tetramer
  RYR tetramers = any of RYR1 tetramer, RYR2 tetramer, RYR3 tetramer
  RYR1 tetramer = complex of 4 RYR1
  RYR2 tetramer = complex of 4 RYR2
  RYR3 tetramer = complex of 4 RYR3
  CASQ polymer = any of CASQ1 polymer, CASQ2 polymer
  FKBP1B tetramer = complex of 4 FKBP1B (LOC119880472)
PMID: 15916532, 10830164, 7588753, 20961976, 17699613, 2536303, 19434403, 19278523, 15050380, 2321095, 9395096, 8809036, 2298749, 20388639, 17881003, 15147738

(19) SLC9B1/C2 exchange Na+ for H+
Na+ [extracellular region] + H+ [cytosol] => H+ [extracellular region] + Na+ [cytosol]
Enzyme or catalyst: SLC9B1/C2 [plasma membrane], sodium:proton antiporter activity
Where:
  SLC9B1/C2 = any of SLC9B1, SLC9C2 (ANKRD45)
PMID: 16850186

(20) TPCN1/2 transport lysosomal Ca2+ to cytosol
Ca2+ [lysosomal lumen] => Ca2+ [cytosol]
Enzyme or catalyst: TPCN1/2 [lysosomal membrane], NAADP-sensitive calcium-release channel activity
Activated by: NAADP [cytosol]
Where:
  TPCN1/2 = any of TPCN1, TPCN2
  NAADP = nicotinic acid-adenine dinucleotide phosphate
PMID: 19387438, 19620632

(21) ANO1 inhibitors bind ANO1
ANO1 [plasma membrane] + ANO1 inhibitors [extracellular region] => ANO1:ANO1 inhibitors [plasma membrane]
Where:
  ANO1 inhibitors = any of 9AC, crofelemer, niflumic acid
  9AC = 9-anthroic acid [Guide to Pharmacology:4113]
  crofelemer = crofelemer [Guide to Pharmacology:7453]
  niflumic acid = niflumic acid [Guide to Pharmacology:2439]
  ANO1:ANO1 inhibitors = complex of ANO1, ANO1 inhibitors
PMID: 26359375, 23616951, 18724360, 19808995, 26562072, 22002868, 21984732

(22) UNC79:UNC80:NALCN transports Na+ extracellular region to cytosol
Na+ [extracellular region] => Na+ [cytosol]
Enzyme or catalyst: NALCN:UNC79:UNC80 [plasma membrane], sodium channel activity (active unit: NALCN)
Inhibited by: Ca2+ [cytosol]
Where:
  NALCN:UNC79:UNC80 = complex of UNC79, UNC80, NALCN
PMID: 21040849, 17448995, 31409833, 22196327

(23) TTYH1 transports cytosolic Cl- to extracellular region
Cl- [cytosol] => Cl- [extracellular region]
Enzyme or catalyst: TTYH1-3 [plasma membrane], chloride channel activity
PMID: 15010458, 10950931, 16219661

(24) CLCN4/5/6 exchange Cl- for H+
H+ [cytosol] + Cl- [endosome lumen] => Cl- [cytosol] + H+ [endosome lumen]
Enzyme or catalyst: CLCN4/5/6 [endosome membrane], antiporter activity
Where:
  CLCN4/5/6 = any of CLCN4, CLCN5, CLCN6
PMID: 20466723, 10564087, 18063579

Participating genes (sub-pathways included) (93): A0A8I3NUE4, A0A8I3PFZ3, A0A8I3PNY6, ANKRD45, ANO1, ANO2, ANO3, ANO4, ANO5, ANO6, ANO7, ANO8, ANO9, ASIC2, ASIC3, ASIC4, ASIC5, ASPH, BEST1, BEST2, BEST3, BEST4, BSND, CLCA1, CLCA2, CLCA4, CLCN1, CLCN2, CLCN4, CLCN5, CLCN6, CLCN7, CLCNK, CLIC2, LOC119880472, LRRK1, MCOLN1, MCOLN2, MCOLN3, NALCN, NEDD4L, NEK4, OSTM1, RAF1, RPS27A, RYR1, RYR2, RYR3, SCNN1A, SCNN1B, SCNN1D, SCNN1G, SGK1, SGK3, SLC17A3, SLC9B1, SLC9B2, SRI, STOM, STOML3, TPCN1, TPCN2, TRDN, TRPA1, TRPC1, TRPC3, TRPC4, TRPC4AP, TRPC5, TRPC6, TRPC7, TRPM1, TRPM2, TRPM3, TRPM4, TRPM5, TRPM6, TRPM7, TRPM8, TRPV1, TRPV2, TRPV3, TRPV4, TRPV5, TRPV6, TSC22D3, TTYH1, TTYH2, TTYH3, UBA52, UNC79, UNC80, WWP1

These steps make up the pathway: Stimuli-sensing channels
Reactome R-CFA-2672351

Part of: Ion channel transport
Contains the pathways:
- TRP channels

PMID: 11904445, 16460286, 19278523, 19783045, 18391176, 20807551, 22277752, 15728426, 12907679, 22934072, 21932071, 16219661